A KEGG organism pathway
Organism: Populus alba (white poplar) (Eukaryotes > Plants > Eudicots > Willow family)
Projected from a reference pathway through KEGG orthologs, so not all of it need apply to this organism.

[Reactions]
  L-Tyrosine => L-Tyrosyl-tRNA(Tyr). ATP + L-Tyrosine + tRNA(Tyr) <=> AMP + Diphosphate + L-Tyrosyl-tRNA(Tyr) (R02918, EC 6.1.1.1). Catalysed by tyrosyl-tRNA synthetase: 118041837, 118045071, 118060162.
  L-Alanine => L-Alanyl-tRNA. ATP + L-Alanine + tRNA(Ala) <=> AMP + Diphosphate + L-Alanyl-tRNA (R03038, EC 6.1.1.7). Catalysed by alanyl-tRNA synthetase: 118057056, 118058879.
  L-Arginine => L-Arginyl-tRNA(Arg). ATP + L-Arginine + tRNA(Arg) <=> AMP + Diphosphate + L-Arginyl-tRNA(Arg) (R03646, EC 6.1.1.19). Catalysed by arginyl-tRNA synthetase: 118046846.
  L-Asparagine => L-Asparaginyl-tRNA(Asn). ATP + L-Asparagine + tRNA(Asn) <=> AMP + Diphosphate + L-Asparaginyl-tRNA(Asn) (R03648, EC 6.1.1.22). Catalysed by asparaginyl-tRNA synthetase: 118032039, 118038560, 118047930, 118049957, 118054207.
  L-Asparaginyl-tRNA(Asn) => L-Aspartyl-tRNA(Asn). L-Asparaginyl-tRNA(Asn) + L-Glutamate + Orthophosphate + ADP <=> L-Aspartyl-tRNA(Asn) + L-Glutamine + ATP + H2O (R04212, EC 6.3.5.6). Catalysed by aspartyl-tRNA(Asn)/glutamyl-tRNA(Gln) amidotransferase subunit A: 118051619; aspartyl-tRNA(Asn)/glutamyl-tRNA(Gln) amidotransferase subunit B: 118048929, 118057812; aspartyl-tRNA(Asn)/glutamyl-tRNA(Gln) amidotransferase subunit C: 118040659.
  L-Cysteine => L-Cysteinyl-tRNA(Cys). ATP + L-Cysteine + tRNA(Cys) <=> AMP + Diphosphate + L-Cysteinyl-tRNA(Cys) (R03650, EC 6.1.1.16). Catalysed by cysteinyl-tRNA synthetase: 118045234, 118051262.
  L-Glutamine => Glutaminyl-tRNA. ATP + L-Glutamine + tRNA(Gln) <=> AMP + Diphosphate + Glutaminyl-tRNA (R03652, EC 6.1.1.18). Catalysed by glutaminyl-tRNA synthetase: 118039908, 118045525.
  Glutaminyl-tRNA => L-Glutamyl-tRNA(Gln). Glutaminyl-tRNA + L-Glutamate + Orthophosphate + ADP <=> L-Glutamyl-tRNA(Gln) + L-Glutamine + ATP + H2O (R03905, EC 6.3.5.7). Catalysed by aspartyl-tRNA(Asn)/glutamyl-tRNA(Gln) amidotransferase subunit A: 118051619; aspartyl-tRNA(Asn)/glutamyl-tRNA(Gln) amidotransferase subunit B: 118048929, 118057812; aspartyl-tRNA(Asn)/glutamyl-tRNA(Gln) amidotransferase subunit C: 118040659.
  Glycine => Glycyl-tRNA(Gly). ATP + Glycine + tRNA(Gly) <=> AMP + Diphosphate + Glycyl-tRNA(Gly) (R03654, EC 6.1.1.14). Catalysed by glycyl-tRNA synthetase: 118042666, 118054414; glycyl-tRNA synthetase: 118034187, 118062577.
  L-Histidine => L-Histidyl-tRNA(His). ATP + L-Histidine + tRNA(His) <=> AMP + Diphosphate + L-Histidyl-tRNA(His) (R03655, EC 6.1.1.21). Catalysed by histidyl-tRNA synthetase: 118048328, 118061583.
  L-Isoleucine => L-Isoleucyl-tRNA(Ile). ATP + L-Isoleucine + tRNA(Ile) <=> AMP + Diphosphate + L-Isoleucyl-tRNA(Ile) (R03656, EC 6.1.1.5). Catalysed by isoleucyl-tRNA synthetase: 118036976, 118055014.
  L-Leucine => L-Leucyl-tRNA. ATP + L-Leucine + tRNA(Leu) <=> AMP + Diphosphate + L-Leucyl-tRNA (R03657, EC 6.1.1.4). Catalysed by leucyl-tRNA synthetase: 118031121, 118061354, 118062265.
  L-Lysine => L-Lysyl-tRNA. ATP + L-Lysine + tRNA(Lys) <=> AMP + Diphosphate + L-Lysyl-tRNA (R03658, EC 6.1.1.6). Catalysed by lysyl-tRNA synthetase, class II: 118049048, 118051584, 118059340.
  L-Methionine => L-Methionyl-tRNA. ATP + L-Methionine + tRNA(Met) <=> AMP + Diphosphate + L-Methionyl-tRNA (R03659, EC 6.1.1.10). Catalysed by methionyl-tRNA synthetase: 118048693, 118055229, 118059748.
  L-Methionyl-tRNA + 10-Formyltetrahydrofolate <=> Tetrahydrofolate + N-Formylmethionyl-tRNA (R03940, EC 2.1.2.9). Catalysed by methionyl-tRNA formyltransferase: 118039615, 118058528.
  L-Phenylalanine => L-Phenylalanyl-tRNA(Phe). ATP + L-Phenylalanine + tRNA(Phe) <=> AMP + Diphosphate + L-Phenylalanyl-tRNA(Phe) (R03660, EC 6.1.1.20). Catalysed by phenylalanyl-tRNA synthetase alpha chain: 118035477, 118039757, 118058998; phenylalanyl-tRNA synthetase beta chain: 118042440, 118054121.
  L-Proline => L-Prolyl-tRNA(Pro). ATP + L-Proline + tRNA(Pro) <=> AMP + Diphosphate + L-Prolyl-tRNA(Pro) (R03661, EC 6.1.1.15). Catalysed by prolyl-tRNA synthetase: 118030316, 118037155, 118041128, 118044487.
  L-Serine => L-Seryl-tRNA(Ser). ATP + L-Serine + tRNA(Ser) <=> AMP + Diphosphate + L-Seryl-tRNA(Ser) (R03662, EC 6.1.1.11). Catalysed by seryl-tRNA synthetase: 118031600, 118057057.
  L-Threonine => L-Threonyl-tRNA(Thr). ATP + L-Threonine + tRNA(Thr) <=> AMP + Diphosphate + L-Threonyl-tRNA(Thr) (R03663, EC 6.1.1.3). Catalysed by threonyl-tRNA synthetase: 118032972, 118046529, 118055128.
  L-Tryptophan => L-Tryptophanyl-tRNA(Trp). ATP + L-Tryptophan + tRNA(Trp) <=> AMP + Diphosphate + L-Tryptophanyl-tRNA(Trp) (R03664, EC 6.1.1.2). Catalysed by tryptophanyl-tRNA synthetase: 118032385, 118054373.
  L-Valine => L-Valyl-tRNA(Val). ATP + L-Valine + tRNA(Val) <=> AMP + Diphosphate + L-Valyl-tRNA(Val) (R03665, EC 6.1.1.9). Catalysed by valyl-tRNA synthetase: 118038902, 118039622, 118050519.
  L-Aspartate => L-Aspartyl-tRNA(Asp). tRNA(Asp) + L-Aspartate + ATP <=> L-Aspartyl-tRNA(Asp) + Diphosphate + AMP (R05577, EC 6.1.1.12). Catalysed by aspartyl-tRNA synthetase: 118051879, 118059065; aspartyl-tRNA synthetase: 118053376.
  L-Glutamate => L-Glutamyl-tRNA(Glu). tRNA(Glu) + L-Glutamate + ATP <=> L-Glutamyl-tRNA(Glu) + Diphosphate + AMP (R05578, EC 6.1.1.17). Catalysed by glutamyl-tRNA synthetase: 118032275, 118052848, 118060859.
  L-Serine => L-Seryl-tRNA(Sec). ATP + L-Serine + tRNA(Sec) <=> AMP + Diphosphate + L-Seryl-tRNA(Sec) (R08218, EC 6.1.1.11). Catalysed by seryl-tRNA synthetase: 118031600, 118057057.

[Other genes on the map]
  trnA (4178270): tRNA Ala [K14218]
  trnA (4178271): tRNA Ala [K14218]
  trnR (4178185): tRNA Arg [K14219]
  trnR (4178186): tRNA Arg [K14219]
  trnR (4178187): tRNA Arg [K14219]
  trnG(GCC) (39331207): tRNA Gly [K14225]
  trnG (4178276): tRNA Gly [K14225]
  trnG (4178277): tRNA Gly [K14225]
  trnL (4178173): tRNA Leu [K14228]
  trnL (4178174): tRNA Leu [K14228]
  trnL (4178175): tRNA Leu [K14228]
  trnL (4178176): tRNA Leu [K14228]
  trnK(UUU) (39331283): tRNA Lys [K14229]
  trnK (4178281): tRNA Lys [K14229]
  trnM(CAU) (39331205): tRNA Met [K14230]
  trnM(CAU) (39331224): tRNA Met [K14230]
  trnM(CAU) (39331251): tRNA Met [K14230]
  trnfM(CAU) (39331266): tRNA Met [K14230]
  trnM (4178177): tRNA Met [K14230]
  trnM (4178178): tRNA Met [K14230]
  trnM (4178179): tRNA Met [K14230]
  trnM (4178180): tRNA Met [K14230]
  trnS(UGU) (39331230): tRNA Ser [K14233]
  trnS(GCU) (39331235): tRNA Ser [K14233]
  trnS(GGA) (39331256): tRNA Ser [K14233]
  trnS (4178188): tRNA Ser [K14233]
  trnS (4178189): tRNA Ser [K14233]
  trnS (4178190): tRNA Ser [K14233]
  trnT (4178191): tRNA Thr [K14234]
  trnT (4178192): tRNA Thr [K14234]
  trnV (4178193): tRNA Val [K14237]
  trnV (4178194): tRNA Val [K14237]
  trnV (4178195): tRNA Val [K14237]

The pathway described above: Aminoacyl-tRNA biosynthesis - Populus alba (white poplar)
KEGG pathway palz00970
Class: Genetic Information Processing > Translation
